A KEGG organism pathway
Organism: Porphyromonas sp. oral taxon 275 (Prokaryotes > Bacteria > Bacteroidota > Porphyromonas)
Derived from the reference map by orthology, which does not show that the pathway is active here.

## Reaction sequence 1
1. Tetrahydrofolate <=> 5,10-Methylenetetrahydrofolate. 5,10-Methylenetetrahydrofolate + Glycine + H2O <=> Tetrahydrofolate + L-Serine (R00945, EC 2.1.2.1). Catalysed by glycine hydroxymethyltransferase: J4862_03445.
2. 5,10-Methylenetetrahydrofolate <=> 5,10-Methenyltetrahydrofolate. 5,10-Methylenetetrahydrofolate + NADP+ <=> 5,10-Methenyltetrahydrofolate + NADPH (R01220, EC 1.5.1.5). Catalysed by methylenetetrahydrofolate dehydrogenase (NADP+) / methenyltetrahydrofolate cyclohydrolase: folD (J4862_03560).
3. 5,10-Methenyltetrahydrofolate <=> 10-Formyltetrahydrofolate. 5,10-Methenyltetrahydrofolate + H2O <=> 10-Formyltetrahydrofolate + H+ (R01655, EC 3.5.4.9). Catalysed by methylenetetrahydrofolate dehydrogenase (NADP+) / methenyltetrahydrofolate cyclohydrolase: folD.
4. 10-Formyltetrahydrofolate <=> Tetrahydrofolate. Tetrahydrofolate + Formate + ATP <=> ADP + Orthophosphate + 10-Formyltetrahydrofolate (R00943, EC 6.3.4.3). Catalysed by formate--tetrahydrofolate ligase: J4862_00890.

## Further reactions
  L-Methionine => S-Adenosyl-L-methionine. Orthophosphate + Diphosphate + S-Adenosyl-L-methionine <=> ATP + L-Methionine + H2O (R00177, EC 2.5.1.6). Catalysed by S-adenosylmethionine synthetase: metK (J4862_02800).
  Tetrahydrofolate <=> 5,10-Methylenetetrahydrofolate. [Protein]-S8-aminomethyldihydrolipoyllysine + Tetrahydrofolate <=> Dihydrolipoylprotein + 5,10-Methylenetetrahydrofolate + Ammonia (R04125, EC 2.1.2.10). Catalysed by glycine cleavage system T protein (aminomethyltransferase): gcvT (J4862_02480).
  5,10-Methylenetetrahydrofolate <=> Dihydrofolate. dUMP + 5,10-Methylenetetrahydrofolate <=> Dihydrofolate + dTMP (R02101, EC 2.1.1.45). Catalysed by thymidylate synthase: J4862_05695.
  Dihydrofolate <=> Tetrahydrofolate. Tetrahydrofolate + NAD+ <=> Dihydrofolate + NADH + H+ (R00936, EC 1.5.1.3). Catalysed by dihydrofolate reductase: J4862_05690.
  Dihydrofolate <=> Tetrahydrofolate. Tetrahydrofolate + NADP+ <=> Dihydrofolate + NADPH + H+ (R00939, EC 1.5.1.3). Catalysed by dihydrofolate reductase: J4862_05690.
  5,10-Methenyltetrahydrofolate => Folinic acid. Folinic acid <=> 5,10-Methenyltetrahydrofolate + H2O (R02300, EC 2.1.2.10). Catalysed by glycine cleavage system T protein (aminomethyltransferase): gcvT.
  5,10-Methenyltetrahydrofolate => Tetrahydrofolate. 5'-Phosphoribosylglycinamide + 5,10-Methenyltetrahydrofolate + H2O <=> 5'-Phosphoribosyl-N-formylglycinamide + Tetrahydrofolate (R04326, EC 2.1.2.2). Catalysed by phosphoribosylglycinamide formyltransferase 1: purN (J4862_08750).
  10-Formyltetrahydrofolate <=> Tetrahydrofolate. 10-Formyltetrahydrofolate + 5'-Phosphoribosylglycinamide <=> Tetrahydrofolate + 5'-Phosphoribosyl-N-formylglycinamide (R04325, EC 2.1.2.2). Catalysed by phosphoribosylglycinamide formyltransferase 1: purN.
  10-Formyltetrahydrofolate <=> Tetrahydrofolate. 10-Formyltetrahydrofolate + 1-(5'-Phosphoribosyl)-5-amino-4-imidazolecarboxamide <=> Tetrahydrofolate + 1-(5'-Phosphoribosyl)-5-formamido-4-imidazolecarboxamide (R04560, EC 2.1.2.3). Catalysed by phosphoribosylaminoimidazolecarboxamide formyltransferase / IMP cyclohydrolase: purH (J4862_08070).
  Folate => Tetrahydrofolate. Tetrahydrofolate + 2 NAD+ <=> Folate + 2 NADH + 2 H+ (R00937, EC 1.5.1.3). Catalysed by dihydrofolate reductase: J4862_05690.
  Folate => Tetrahydrofolate. Tetrahydrofolate + 2 NADP+ <=> Folate + 2 NADPH + 2 H+ (R00940, EC 1.5.1.3). Catalysed by dihydrofolate reductase: J4862_05690.
  Folate <=> Dihydrofolate. Dihydrofolate + NAD+ <=> Folate + NADH + H+ (R02235, EC 1.5.1.3). Catalysed by dihydrofolate reductase: J4862_05690.
  Folate <=> Dihydrofolate. Dihydrofolate + NADP+ <=> Folate + NADPH + H+ (R02236, EC 1.5.1.3). Catalysed by dihydrofolate reductase: J4862_05690.

## Other genes on the map
  gcvP (J4862_03960): aminomethyl-transferring glycine dehydrogenase [K00281; EC 1.4.4.2]
  lpdA (J4862_03650): dihydrolipoyl dehydrogenase [K00382; EC 1.8.1.4]
  lpdA (J4862_04190): dihydrolipoyl dehydrogenase [K00382; EC 1.8.1.4]
  gcvH (J4862_03145): glycine cleavage system protein GcvH [K02437]

The pathway described above: One carbon pool by folate - Porphyromonas sp. oral taxon 275
KEGG pathway porp00670
Class: Metabolism > Metabolism of cofactors and vitamins

## Modules complete in this genome
  C1-unit interconversion, prokaryotes (M00140)
  Glycine cleavage system (M00621)
